Pathway: Mismatch repair - Phormidium yuhuli
KEGG pathway pyh03430
Organism: Phormidium yuhuli (Prokaryotes > Bacteria > Cyanobacteriota > Phormidium)
Projected from a reference pathway through KEGG orthologs, so not all of it need apply to this organism.
Only part of this genome's gene assignments is listed here.
Class: Genetic Information Processing > Replication and repair

## Genes
* ligA (NEA10_18920): NAD-dependent DNA ligase LigA [K01972; EC 6.5.1.2]
* NEA10_15315: DNA polymerase III subunit alpha [K02337; EC 2.7.7.7]
* NEA10_15330: OB-fold nucleic acid binding domain-containing protein [K02337; EC 2.7.7.7]
* dnaN (NEA10_15460): DNA polymerase III subunit beta [K02338; EC 2.7.7.7]
* holA (NEA10_10475): DNA polymerase III subunit delta [K02340; EC 2.7.7.7]
* NEA10_03275: DNA polymerase III subunit delta' [K02341; EC 2.7.7.7]
* NEA10_01765: DNA polymerase III subunit gamma/tau [K02343; EC 2.7.7.7]
* NEA10_15710: single-stranded DNA-binding protein [K03111]
* mutS (NEA10_08470): DNA mismatch repair protein MutS [K03555]
* mutL (NEA10_01390): DNA mismatch repair protein MutL [K03572]
* xseA (NEA10_08370): exodeoxyribonuclease VII large subunit [K03601; EC 3.1.11.6]
* xseB (NEA10_08375): exodeoxyribonuclease VII small subunit [K03602; EC 3.1.11.6]
* NEA10_09165: ATP-dependent helicase [K03657; EC 5.6.2.4]
* pcrA (NEA10_13010): DNA helicase PcrA [K03657; EC 5.6.2.4]
* NEA10_01945: DNA adenine methylase [K06223; EC 2.1.1.72]
* NEA10_15765: Dam family site-specific DNA-(adenine-N6)-methyltransferase [K06223; EC 2.1.1.72]
* NEA10_14270: endonuclease MutS2 [K07456]
* recJ (NEA10_04925): single-stranded-DNA-specific exonuclease [K07462; EC 3.1.-.-]
* recJ (NEA10_11185): single-stranded-DNA-specific exonuclease [K07462; EC 3.1.-.-]
